A KEGG organism pathway
Organism: Triticum urartu (red wild einkorn wheat) (Eukaryotes > Plants > Monocots > Grass family)
Genes are placed on KEGG's reference pathway by orthology. The organism may not use every step.

Reactions
- Succinate + Quinone => Fumarate + Hydroquinone. Quinone + Succinate <=> Hydroquinone + Fumarate (R02164, EC 1.3.5.1). Catalysed by succinate dehydrogenase (ubiquinone) flavoprotein subunit: 125510763, 125537386, 125537391; succinate dehydrogenase (ubiquinone) iron-sulfur subunit: 125518009, SDH2-3 (125556048); succinate dehydrogenase (ubiquinone) cytochrome b560 subunit: 125536824, 125536828, 125536831; succinate dehydrogenase (ubiquinone) subunit 4: 125515267, 125545915.
- Ubiquinone + NADH + H+ => Ubiquinol + NAD+. Ubiquinone + NADH + H+ + 4 H+ <=> Ubiquinol + NAD+ + 4 H+ (R11945, EC 7.1.1.2). Catalysed by NADH-ubiquinone oxidoreductase chain 1: 125546263; NADH-ubiquinone oxidoreductase chain 2: 125519794, 125522492, 125530740, 125531833, 125536610, 125550437, 125551606; NADH-ubiquinone oxidoreductase chain 3: 125523200, LOC125525142 (125525142), 125530880, 125533751, LOC125539733 (125539733), LOC125541803 (125541803), 125549475, 125554005; NADH-ubiquinone oxidoreductase chain 4: 125532020, 125532263, 125532430; NADH-ubiquinone oxidoreductase chain 6: 125516601, 125523570, 125530203, 125537091, 125553844; NADH dehydrogenase (ubiquinone) Fe-S protein 1: EMB1467 (125530827); NADH dehydrogenase (ubiquinone) Fe-S protein 2: 125507318; NADH dehydrogenase (ubiquinone) Fe-S protein 3: 125529052, 125535805; NADH dehydrogenase (ubiquinone) Fe-S protein 7: 125528229, 125544744, 125544752; NADH dehydrogenase (ubiquinone) Fe-S protein 8: 125510729; NADH dehydrogenase (ubiquinone) flavoprotein 1: CI51 (125531675); NADH dehydrogenase (ubiquinone) flavoprotein 2: 125523983; NAD(P)H-quinone oxidoreductase subunit 1: 125531939, ndhA (16792955); NAD(P)H-quinone oxidoreductase subunit 2: 125507333, 125531248, 125531574, 125531575, 125531717, 125531818, 125537092, ndhB (16792891); NAD(P)H-quinone oxidoreductase subunit 3: ndhC (16792893); NAD(P)H-quinone oxidoreductase subunit 4: ndhD (16792932); NAD(P)H-quinone oxidoreductase subunit 4L: ndhE (16792895); NAD(P)H-quinone oxidoreductase subunit 5: ndhF (16792930); NAD(P)H-quinone oxidoreductase subunit 6: ndhG (16792942); NAD(P)H-quinone oxidoreductase subunit H: ndhH (16792923); NAD(P)H-quinone oxidoreductase subunit I: ndhI (16792947); NAD(P)H-quinone oxidoreductase subunit J: ndhJ (16792928); NAD(P)H-quinone oxidoreductase subunit K: ndhK (16792937).
- Ubiquinone + Succinate <=> Ubiquinol + Fumarate (R13223, EC 1.3.5.1). Catalysed by succinate dehydrogenase (ubiquinone) flavoprotein subunit: 125510763, 125537386, 125537391; succinate dehydrogenase (ubiquinone) iron-sulfur subunit: 125518009, SDH2-3.

Other genes on the map
- 125513439: cytochrome b-c1 complex subunit Rieske, mitochondrial-like [K00411; EC 7.1.1.8]
- 125537942: cytochrome b-c1 complex subunit Rieske, mitochondrial [K00411; EC 7.1.1.8]
- 125527183: cytochrome b-c1 complex subunit 7-like [K00417]
- 125517276: ubiquinol-cytochrome c reductase subunit 9 [K00419]
- 125514289: soluble inorganic pyrophosphatase [K01507; EC 3.6.1.1]
- PPA6 (125514823): soluble inorganic pyrophosphatase 6, chloroplastic [K01507; EC 3.6.1.1]
- 125519780: soluble inorganic pyrophosphatase-like [K01507; EC 3.6.1.1]
- 125540359: soluble inorganic pyrophosphatase [K01507; EC 3.6.1.1]
- 125540362: soluble inorganic pyrophosphatase-like [K01507; EC 3.6.1.1]
- 125544125: soluble inorganic pyrophosphatase 4-like [K01507; EC 3.6.1.1]
- 125546393: soluble inorganic pyrophosphatase 4-like [K01507; EC 3.6.1.1]
- 125546394: soluble inorganic pyrophosphatase 4-like [K01507; EC 3.6.1.1]
- 125546397: soluble inorganic pyrophosphatase 4-like [K01507; EC 3.6.1.1]
- 125546398: soluble inorganic pyrophosphatase 4-like [K01507; EC 3.6.1.1]
- 125506759: LOW QUALITY PROTEIN: plasma membrane ATPase 1-like [K01535; EC 7.1.2.1]
- 125506811: plasma membrane ATPase 1-like [K01535; EC 7.1.2.1]
- 125511602: plasma membrane ATPase 1-like [K01535; EC 7.1.2.1]
- 125511614: plasma membrane ATPase 1-like [K01535; EC 7.1.2.1]
- 125512820: ATPase 8, plasma membrane-type-like [K01535; EC 7.1.2.1]
- 125520268: ATPase 6, plasma membrane-type-like [K01535; EC 7.1.2.1]
- 125523014: plasma membrane ATPase-like [K01535; EC 7.1.2.1]
- 125529160: plasma membrane ATPase-like [K01535; EC 7.1.2.1]
- 125538844: ATPase 10, plasma membrane-type-like isoform X1 [K01535; EC 7.1.2.1]
- 125539966: plasma membrane ATPase isoform X1 [K01535; EC 7.1.2.1]
- 125550287: plasma membrane ATPase 1-like isoform X1 [K01535; EC 7.1.2.1]
- 125550290: plasma membrane ATPase 1-like isoform X1 [K01535; EC 7.1.2.1]
- 125518615: F-type H+-transporting ATPase subunit a [K02108]
- 125518616: F-type H+-transporting ATPase subunit a [K02108]
- atpI (16792967): ATP synthase CF0 subunit IV [K02108]
- PDE334 (125552114): F-type H+-transporting ATPase subunit b [K02109]
- 125552122: F-type H+-transporting ATPase subunit b [K02109]
- atpF (16792949): ATP synthase CF0 subunit I [K02109]
- atpH (16792925): ATP synthase CF0 subunit III [K02110]
- 125521792: LOW QUALITY PROTEIN: ATP synthase subunit alpha, chloroplastic-like [K02111; EC 7.1.2.2, 7.2.2.1]
- 125527891: ATP synthase subunit alpha, chloroplastic-like [K02111; EC 7.1.2.2, 7.2.2.1]
- 125528161: ATP synthase subunit alpha, chloroplastic-like [K02111; EC 7.1.2.2, 7.2.2.1]
- atpA (16792951): ATP synthase CF1 alpha subunit [K02111; EC 7.1.2.2, 7.2.2.1]
- 125529642: ATP synthase subunit beta, chloroplastic [K02112; EC 7.1.2.2, 7.2.2.1]
- 125530150: ATP synthase subunit beta, chloroplastic-like [K02112; EC 7.1.2.2, 7.2.2.1]
- 125535089: ATP synthase subunit beta, chloroplastic-like [K02112; EC 7.1.2.2, 7.2.2.1]
- 125542919: ATP synthase subunit beta, chloroplastic-like [K02112; EC 7.1.2.2, 7.2.2.1]
- 125543019: ATP synthase subunit beta, chloroplastic-like [K02112; EC 7.1.2.2, 7.2.2.1]
- 125546933: ATP synthase subunit beta, chloroplastic-like [K02112; EC 7.1.2.2, 7.2.2.1]
- atpB (16792944): ATP synthase CF1 beta subunit [K02112; EC 7.1.2.2, 7.2.2.1]
- atpE (16792886): ATP synthase CF1 epsilon subunit [K02114]
- ATPC1 (125536729): F-type H+-transporting ATPase subunit gamma [K02115]
- 125508089: ATP synthase subunit a-like [K02126]
- 125519533: ATP synthase subunit a-like [K02126]
- 125524096: ATP synthase subunit a-like [K02126]
- 125524729: ATP synthase subunit a-like [K02126]
- 125531432: ATP synthase subunit a-like [K02126]
- 125553662: ATP synthase subunit a-like [K02126]
- 125524643: ATP synthase subunit 9, mitochondrial-like [K02128]
- 125526033: ATP synthase subunit 9, mitochondrial [K02128]
- 125532216: ATP synthase subunit 9, mitochondrial-like [K02128]
- 125551652: ATP synthase subunit 9, mitochondrial-like [K02128]
- 125525981: LOW QUALITY PROTEIN: ATP synthase subunit alpha, mitochondrial-like [K02132]
- LOC125530336 (125530336): ATP synthase subunit beta, mitochondrial-like [K02133; EC 7.1.2.2]
- LOC125544525 (125544525): ATP synthase subunit beta, mitochondrial [K02133; EC 7.1.2.2]
- LOC125536845 (125536845): F-type H+-transporting ATPase subunit delta [K02134]
- 125544820: ATP synthase subunit epsilon, mitochondrial [K02135]
- ATP3 (125555439): F-type H+-transporting ATPase subunit gamma [K02136]
- ATP5 (125514311): F-type H+-transporting ATPase subunit O [K02137]
- ATPQ (125538024): F-type H+-transporting ATPase subunit d [K02138]
- 125536718: V-type H+-transporting ATPase subunit H [K02144]
- VHA-A (125525656): V-type proton ATPase catalytic subunit A [K02145; EC 7.1.2.2]
- 125544054: V-type H+-transporting ATPase subunit d [K02146]
- 125544403: V-type H+-transporting ATPase subunit B [K02147]
- 125544404: V-type H+-transporting ATPase subunit B [K02147]
- 125507945: V-type H+-transporting ATPase subunit C [K02148]
- 125525329: V-type H+-transporting ATPase subunit C [K02148]
- 125527786: V-type H+-transporting ATPase subunit C [K02148]
- 125535845: V-type H+-transporting ATPase subunit C [K02148]
- 125515983: V-type H+-transporting ATPase subunit D [K02149]
- 125540189: V-type H+-transporting ATPase subunit D [K02149]
- LOC125521290 (125521290): V-type H+-transporting ATPase subunit E [K02150]
- LOC125536379 (125536379): V-type H+-transporting ATPase subunit E [K02150]
- LOC125543286 (125543286): V-type H+-transporting ATPase subunit E [K02150]
- LOC125544267 (125544267): V-type H+-transporting ATPase subunit E [K02150]
- 125543968: V-type H+-transporting ATPase subunit F [K02151]
- 125539588: V-type H+-transporting ATPase subunit G [K02152]
- 125523302: V-type H+-transporting ATPase subunit e [K02153]
- VHA-A1 (125531136): V-type H+-transporting ATPase subunit a [K02154]
- 125539910: V-type H+-transporting ATPase subunit a [K02154]
- 125552275: V-type H+-transporting ATPase subunit a [K02154]
- 125508344: V-type H+-transporting ATPase 16kDa proteolipid subunit [K02155]
- 125542731: V-type H+-transporting ATPase 16kDa proteolipid subunit [K02155]
- 125550958: V-type H+-transporting ATPase 16kDa proteolipid subunit [K02155]
- 125513407: protoheme IX farnesyltransferase, mitochondrial-like [K02257; EC 2.5.1.141]
- 125513412: protoheme IX farnesyltransferase, mitochondrial-like [K02257; EC 2.5.1.141]
- 125513432: protoheme IX farnesyltransferase, mitochondrial-like [K02257; EC 2.5.1.141]
- 125550410: cytochrome c oxidase assembly protein COX11, mitochondrial [K02258]
- COX15 (125522988): cytochrome c oxidase assembly protein COX15 [K02259; EC 1.17.99.9]
- 125509445: cytochrome c oxidase copper chaperone 1-like [K02260]
- 125515092: cytochrome c oxidase copper chaperone 1-like [K02260]
- 125516829: cytochrome c oxidase copper chaperone 2-like [K02260]
- 125528888: cytochrome c oxidase subunit 2-like [K02261]
- 125535802: cytochrome c oxidase subunit 2 [K02261]
- 125537455: cytochrome c oxidase subunit 2-like [K02261]
- 125546035: cytochrome c oxidase subunit 2-like [K02261]
- 125552321: cytochrome c oxidase subunit 2 [K02261]
- 125524444: cytochrome c oxidase subunit 3 [K02262]
- 125529556: cytochrome c oxidase subunit 3-like [K02262]
- 125536227: cytochrome c oxidase subunit 3 [K02262]
- 125536228: cytochrome c oxidase subunit 3 [K02262]
- 125544848: cytochrome c oxidase subunit 3 [K02262]
- 125553979: cytochrome c oxidase subunit 3-like [K02262]
- 125555622: cytochrome c oxidase subunit 3 [K02262]
- 125544024: cytochrome c oxidase subunit 5b [K02265]
- 125544032: V-type H+-transporting ATPase 21kDa proteolipid subunit [K03661]
- 125523010: external alternative NAD(P)H-ubiquinone oxidoreductase B3, mitochondrial-like [K03885; EC 1.6.5.9]
- NDB1 (125524000): external alternative NAD(P)H-ubiquinone oxidoreductase B1, mitochondrial-like [K03885; EC 1.6.5.9]
- 125525064: external alternative NAD(P)H-ubiquinone oxidoreductase B1, mitochondrial-like [K03885; EC 1.6.5.9]
- 125531069: external alternative NAD(P)H-ubiquinone oxidoreductase B2, mitochondrial-like [K03885; EC 1.6.5.9]
- 125541364: internal alternative NAD(P)H-ubiquinone oxidoreductase A1, mitochondrial-like [K03885; EC 1.6.5.9]
- 125545190: internal alternative NAD(P)H-ubiquinone oxidoreductase A1, mitochondrial-like [K03885; EC 1.6.5.9]
- 125548100: external alternative NAD(P)H-ubiquinone oxidoreductase B3, mitochondrial-like [K03885; EC 1.6.5.9]
- FRO1 (125536487): NADH dehydrogenase (ubiquinone) Fe-S protein 4 [K03937]
- 125520920: NADH dehydrogenase (ubiquinone) Fe-S protein 5 [K03938]
- 125521882: NADH dehydrogenase (ubiquinone) Fe-S protein 6 [K03939]
- 125537862: NADH dehydrogenase (ubiquinone) 1 alpha subcomplex subunit 2 [K03946]
- 125551913: NADH dehydrogenase (ubiquinone) 1 alpha subcomplex subunit 5 [K03949]
- 125551980: NADH dehydrogenase (ubiquinone) 1 alpha subcomplex subunit 8 [K03952]
- 125515428: NADH dehydrogenase (ubiquinone) 1 alpha subcomplex subunit 9 [K03953]
- MTACP-1 (125550710): acyl carrier protein 1, mitochondrial [K03955]
- 125511320: NADH dehydrogenase (ubiquinone) 1 beta subcomplex subunit 7 [K03963]
- CIB22 (125522274): NADH dehydrogenase (ubiquinone) 1 beta subcomplex subunit 9 [K03965]
- CYTC-2 (125548936): cytochrome c [K08738]
- 125511769: NADH dehydrogenase (ubiquinone) 1 alpha subcomplex subunit 12 [K11352]
- LOC125552674 (125552674): NADH dehydrogenase (ubiquinone) 1 alpha subcomplex subunit 13 [K11353]

The pathway described above: Oxidative phosphorylation - Triticum urartu (red wild einkorn wheat)
KEGG pathway tua00190
Class: Metabolism > Energy metabolism

Modules complete in this genome
- NADH dehydrogenase (ubiquinone) Fe-S protein/flavoprotein complex, mitochondria (M00143)
- NAD(P)H:quinone oxidoreductase, chloroplasts and cyanobacteria (M00145)
- Succinate dehydrogenase (ubiquinone) (M00148)
